Hydrogen sulfide biosynthesis in Noviluteimonas gilva

Class: Sulfur metabolism. Proteins placed by automatic annotation (unreviewed entries).

Sub-pathway: sulfite from sulfate
Step 1 of 3: sulfate adenylyltransferase (EC 2.7.7.4). Genes: cysD (GN331_15450, A0A7C9LKK5)
  sulfate + ATP + H(+) = adenosine 5'-phosphosulfate + diphosphate [RHEA:18133]
Step 1 of 3: sulfate adenylyltransferase (EC 2.7.7.4); adenylyl-sulfate kinase (EC 2.7.1.25). Genes: cysN (GN331_15445, A0A7C9HWY7)
  sulfate + ATP + H(+) = adenosine 5'-phosphosulfate + diphosphate [RHEA:18133]
  adenosine 5'-phosphosulfate + ATP = 3'-phosphoadenylyl sulfate + ADP + H(+) [RHEA:24152]
